A KEGG organism pathway
Organism: Methanothrix thermoacetophila (Prokaryotes > Archaea > Methanobacteriota > Methanothrix)
Derived from the reference map by orthology, which does not show that the pathway is active here.

Reactions:
* trans-3-Chloro-2-propene-1-ol => trans-3-Chloroallyl aldehyde. trans-3-Chloro-2-propene-1-ol + NAD+ <=> trans-3-Chloroallyl aldehyde + NADH + H+ (R05233, EC 1.1.1.1). Catalysed by alcohol dehydrogenase, propanol-preferring: Mthe_0778.
* cis-3-Chloro-2-propene-1-ol => cis-3-Chloroallyl aldehyde. cis-3-Chloro-2-propene-1-ol + NAD+ <=> cis-3-Chloroallyl aldehyde + NADH + H+ (R05234, EC 1.1.1.1). Catalysed by alcohol dehydrogenase, propanol-preferring: Mthe_0778.

The pathway described above: Chloroalkane and chloroalkene degradation - Methanothrix thermoacetophila
KEGG pathway mtp00625
Class: Metabolism > Xenobiotics biodegradation and metabolism
